Pentose phosphate pathway - Latilactobacillus graminis
KEGG pathway lgm00030
Organism: Latilactobacillus graminis (Prokaryotes > Bacteria > Bacilli > Latilactobacillus)
Derived from the reference map by orthology, which does not show that the pathway is active here.
Class: Metabolism > Carbohydrate metabolism

The pentose phosphate pathway is a process of glucose turnover that produces NADPH as reducing equivalents and pentoses as essential parts of nucleotides. There are two different phases in the pathway. One is irreversible oxidative phase in which glucose-6P is converted to ribulose-5P by oxidative decarboxylation, and NADPH is generated. The other is reversible non-oxidative phase in which phosphorylated sugars are interconverted to generate xylulose-5P, ribulose-5P, and ribose-5P. Phosphoribosyl pyrophosphate (PRPP) formed from ribose-5P is an activated compound used in the biosynthesis of histidine and purine/pyrimidine nucleotides. This pathway map also shows the Entner-Doudoroff pathway where 6-P-gluconate is dehydrated and then cleaved into pyruvate and glyceraldehyde-3P.

Pentose phosphate pathway, oxidative phase, glucose-6P => ribulose-5P (module M00006, complete in this genome)
1. beta-D-Glucose 6-phosphate => D-Glucono-1,5-lactone 6-phosphate. beta-D-Glucose 6-phosphate + NADP+ <=> D-Glucono-1,5-lactone 6-phosphate + NADPH + H+ (R02736, EC 1.1.1.363, 1.1.1.49). Catalysed by glucose-6-phosphate 1-dehydrogenase: LG542_07440. Alternatively: beta-D-Glucose 6-phosphate + NAD+ <=> D-Glucono-1,5-lactone 6-phosphate + NADH + H+ (R10907, EC 1.1.1.363). Catalysed by glucose-6-phosphate 1-dehydrogenase: LG542_07440.
2. D-Glucono-1,5-lactone 6-phosphate => 6-Phospho-D-gluconate. D-Glucono-1,5-lactone 6-phosphate + H2O <=> 6-Phospho-D-gluconate (R02035, EC 3.1.1.31). Catalysed by 6-phosphogluconolactonase: LG542_06870.
3. 6-Phospho-D-gluconate => D-Ribulose 5-phosphate. 6-Phospho-D-gluconate + NADP+ <=> D-Ribulose 5-phosphate + CO2 + NADPH + H+ (R01528, EC 1.1.1.44). Catalysed by 6-phosphogluconate dehydrogenase: gndA (LG542_03005), gnd (LG542_07680). Alternatively: 6-Phospho-D-gluconate + NAD+ <=> D-Ribulose 5-phosphate + CO2 + NADH + H+ (R10221, EC 1.1.1.343). Catalysed by 6-phosphogluconate dehydrogenase: gndA, gnd.

Pentose phosphate pathway (Pentose phosphate cycle) (module M00004, partly present)
1. beta-D-Glucose 6-phosphate => D-Glucono-1,5-lactone 6-phosphate. Reaction R02736 (LG542_07440), as in step 1 of module M00006. Alternatively: Reaction R10907 (LG542_07440), as in step 1 of module M00006.
2. D-Glucono-1,5-lactone 6-phosphate => 6-Phospho-D-gluconate. Reaction R02035 (LG542_06870), as in step 2 of module M00006.
3. 6-Phospho-D-gluconate => D-Ribulose 5-phosphate. Reaction R01528 (gndA, gnd), as in step 3 of module M00006. Alternatively: Reaction R10221 (gndA, gnd), as in step 3 of module M00006.
4. D-Ribulose 5-phosphate <=> D-Xylulose 5-phosphate (R01529, EC 5.1.3.1). Catalysed by ribulose-phosphate 3-epimerase: LG542_06180.
5. From the product of step 3: D-Ribulose 5-phosphate <=> D-Ribose 5-phosphate. D-Ribose 5-phosphate <=> D-Ribulose 5-phosphate (R01056, EC 5.3.1.6). Catalysed by ribose 5-phosphate isomerase A: rpiA (LG542_07580).
6. D-Ribose 5-phosphate + D-Xylulose 5-phosphate <=> Sedoheptulose 7-phosphate + D-Glyceraldehyde 3-phosphate. Reaction R01641. No gene is listed for this step.
7. Sedoheptulose 7-phosphate + D-Glyceraldehyde 3-phosphate <=> D-Erythrose 4-phosphate + D-Fructose 6-phosphate. Reaction R08575. No gene is listed for this step.
8. D-Erythrose 4-phosphate + D-Xylulose 5-phosphate <=> D-Fructose 6-phosphate + D-Glyceraldehyde 3-phosphate. Reaction R01067. No gene is listed for this step.
9. D-Fructose 6-phosphate <=> alpha-D-Glucose 6-phosphate. alpha-D-Glucose 6-phosphate <=> D-Fructose 6-phosphate (R13199, EC 5.3.1.9). Catalysed by glucose-6-phosphate isomerase: LG542_03885.
10. alpha-D-Glucose 6-phosphate <=> beta-D-Glucose 6-phosphate (R02739, EC 5.3.1.9). Catalysed by glucose-6-phosphate isomerase: LG542_03885.

Formaldehyde assimilation, ribulose monophosphate pathway (module M00345, partly present)
1. D-Ribulose 5-phosphate + Formaldehyde <=> D-arabino-Hex-3-ulose 6-phosphate. Reaction R05338. No gene is listed for this step.
2. D-arabino-Hex-3-ulose 6-phosphate <=> D-Fructose 6-phosphate. Reaction R05339. No gene is listed for this step.
3. D-Fructose 6-phosphate => D-Fructose 1,6-bisphosphate. ATP + D-Fructose 6-phosphate <=> ADP + D-Fructose 1,6-bisphosphate (R00756, EC 2.7.1.11). Catalysed by 6-phosphofructokinase 1: pfkA (LG542_05320).
4. D-Fructose 1,6-bisphosphate <=> D-Glyceraldehyde 3-phosphate. D-Fructose 1,6-bisphosphate <=> Glycerone phosphate + D-Glyceraldehyde 3-phosphate (R01068, EC 4.1.2.13). Catalysed by fructose-bisphosphate aldolase, class II: fba (LG542_02390).

Further reactions
D-Ribose 5-phosphate <=> 5-Phospho-alpha-D-ribose 1-diphosphate. ATP + D-Ribose 5-phosphate <=> AMP + 5-Phospho-alpha-D-ribose 1-diphosphate (R01049, EC 2.7.6.1). Catalysed by ribose-phosphate pyrophosphokinase: LG542_01805.
D-Xylulose 5-phosphate => D-Glyceraldehyde 3-phosphate. D-Xylulose 5-phosphate + Orthophosphate <=> Acetyl phosphate + D-Glyceraldehyde 3-phosphate + H2O (R01621, EC 4.1.2.9). Catalysed by xylulose-5-phosphate/fructose-6-phosphate phosphoketolase: LG542_07695.
alpha-D-Glucose 6-phosphate <=> beta-D-Fructose 6-phosphate (R02740, EC 5.3.1.9). Catalysed by glucose-6-phosphate isomerase: LG542_03885.
D-Gluconic acid => 6-Phospho-D-gluconate. ATP + D-Gluconic acid <=> ADP + 6-Phospho-D-gluconate (R01737, EC 2.7.1.12). Catalysed by gluconokinase: gntK (LG542_07675).
D-Ribose <=> D-Ribose 5-phosphate. ATP + D-Ribose <=> ADP + D-Ribose 5-phosphate (R01051, EC 2.7.1.15). Catalysed by ribokinase: rbsK (LG542_08160).
alpha-D-Ribose 1-phosphate <=> D-Ribose 5-phosphate (R01057, EC 5.4.2.2). Catalysed by phosphoglucomutase: LG542_06640.
Deoxyribose <=> 2-Deoxy-D-ribose 5-phosphate. 2-Deoxy-D-ribose 5-phosphate + ADP <=> Deoxyribose + ATP (R02750, EC 2.7.1.15). Catalysed by ribokinase: rbsK.

Compounds on the reference map, across all species
Pyruvate; D-Glucose; D-Fructose 6-phosphate; D-Ribose 5-phosphate; D-Glyceraldehyde 3-phosphate; 5-Phospho-alpha-D-ribose 1-diphosphate; D-Ribose; 3-Phospho-D-glycerate; D-Glucono-1,5-lactone; D-Ribulose 5-phosphate; 2-Dehydro-3-deoxy-D-gluconate; beta-D-Glucose; D-Xylulose 5-phosphate; D-Gluconic acid; D-Glycerate; D-Erythrose 4-phosphate; 6-Phospho-D-gluconate; D-Fructose 1,6-bisphosphate; D-Glyceraldehyde; alpha-D-Ribose 1-phosphate; 2-Phospho-D-glycerate; alpha-D-Glucose 6-phosphate; 2-Deoxy-D-ribose 1-phosphate; 2-Deoxy-D-ribose 5-phosphate; D-Ribose 1,5-bisphosphate; beta-D-Glucose 6-phosphate; D-Ribulose 1,5-bisphosphate; 6-Phospho-2-dehydro-D-gluconate; D-Glucono-1,5-lactone 6-phosphate; Deoxyribose; Sedoheptulose; 2-Amino-2-deoxy-D-gluconate; 2-Dehydro-3-deoxy-6-phospho-D-gluconate; Sedoheptulose 7-phosphate; D-arabino-Hex-3-ulose 6-phosphate; 2-Keto-D-gluconic acid; D-Glucosaminate-6-phosphate

Modules complete in this genome
PRPP biosynthesis, ribose-5P => PRPP (M00005)
Pentose phosphate pathway, oxidative phase, glucose-6P => ribulose-5P (M00006)

Related pathways
Glycolysis / Gluconeogenesis; Pentose and glucuronate interconversions; Galactose metabolism; Purine metabolism; Pyrimidine metabolism; Glyoxylate and dicarboxylate metabolism; Vitamin B6 metabolism
